Organism: Digitaria exilis
Source: MapMan bin assignment (PLAZA 5.0)

Genes assigned to this bin (2):
- Dexi2A01G0005260
- Dexi2B01G0004750

MapMan bin: Cell cycle organisation > organelle division > plastid division > plastid-nucleoid partitioning factor (YLMG1)
Identifier: 13.6.1.6
Parent bin: Cell cycle organisation > organelle division > plastid division
